L-methionine biosynthesis via de novo pathway in Vigna unguiculata

Class: Amino-acid biosynthesis. Proteins placed by automatic annotation (unreviewed entries).

Sub-pathway: L-homoserine from L-aspartate
Step 1 of 3: aspartate kinase (EC 2.7.2.4). Genes: DEO72_LG5g2120 (A0A4D6LYT2)
  L-aspartate + ATP = 4-phospho-L-aspartate + ADP [RHEA:23776]
Step 1 of 3: aspartate kinase (EC 2.7.2.4); homoserine dehydrogenase (EC 1.1.1.3). Genes: DEO72_LG2g3691 (A0A4D6L495), DEO72_LG11g50 (A0A4D6NI92)
  L-aspartate + ATP = 4-phospho-L-aspartate + ADP [RHEA:23776]
  L-homoserine + NADP(+) = L-aspartate 4-semialdehyde + NADPH + H(+) [RHEA:15761]
Step 2 of 3: aspartate-semialdehyde dehydrogenase (EC 1.2.1.11). Genes: DEO72_LG2g5749 (A0A4D6LA38)
  L-aspartate 4-semialdehyde + phosphate + NADP(+) = 4-phospho-L-aspartate + NADPH + H(+) [RHEA:24284]
Step 3 of 3: homoserine dehydrogenase (EC 1.1.1.3). Genes: DEO72_LG1g2434 (A0A4D6KME8)
  L-homoserine + NADP(+) = L-aspartate 4-semialdehyde + NADPH + H(+) [RHEA:15761]

Sub-pathway: L-methionine from L-homocysteine (MetE route)
Step 1 of 1: 5-methyltetrahydropteroyltriglutamate--homocysteine S-methyltransferase (EC 2.1.1.14). Genes: DEO72_LG5g879 (A0A4D6LWF7), DEO72_LG6g2085 (A0A4D6M7Z0), DEO72_LG9g77 (A0A4D6MZ10)
  5-methyltetrahydropteroyltri-L-glutamate + L-homocysteine = tetrahydropteroyltri-L-glutamate + L-methionine [RHEA:21196]
